# D-Amino acid metabolism - Flavobacterium flavipigmentatum
KEGG pathway ffv00470
Organism: Flavobacterium flavipigmentatum (Prokaryotes > Bacteria > Bacteroidota > Flavobacterium)
Derived from the reference map by orthology, which does not show that the pathway is active here.
Class: Metabolism > Metabolism of other amino acids

Reactions:
* L-Alanine <=> D-Alanine (R00401, EC 5.1.1.1). Catalysed by Alr-MurF fusion protein: LNP22_06515.
* D-Alanine => D-Alanyl-D-alanine. ATP + 2 D-Alanine <=> ADP + Orthophosphate + D-Alanyl-D-alanine (R01150, EC 6.3.2.4). Catalysed by D-alanine-D-alanine ligase: LNP22_15495.
* D-Glutamate => UDP-N-acetylmuramoyl-L-alanyl-D-glutamate. ATP + UDP-N-acetylmuramoyl-L-alanine + D-Glutamate <=> ADP + Orthophosphate + UDP-N-acetylmuramoyl-L-alanyl-D-glutamate (R02783, EC 6.3.2.9). Catalysed by UDP-N-acetylmuramoylalanine--D-glutamate ligase: murD (LNP22_08735).
* N-Acetyl-D-glutamate <=> N-Acetyl-L-glutamate (R13097, EC 5.1.1.25). Catalysed by L-Ala-D/L-Glu epimerase / N-acetyl-D-glutamate racemase: LNP22_10205.
* L-Glutamate <=> D-Glutamate (R00260, EC 5.1.1.3). Catalysed by glutamate racemase: murI (LNP22_08140).
* LL-2,6-Diaminoheptanedioate <=> meso-2,6-Diaminoheptanedioate (R02735, EC 5.1.1.7). Catalysed by diaminopimelate epimerase: dapF (LNP22_00075).
* meso-2,6-Diaminoheptanedioate => L-Lysine. meso-2,6-Diaminoheptanedioate <=> L-Lysine + CO2 (R00451, EC 4.1.1.20). Catalysed by diaminopimelate decarboxylase: lysA (LNP22_10175).
